Clusters of the STRING functional association network
Organism: Oryzias latipes

Motif in Iroquois-class homeodomain proteins (only). Unknown function., and FAM3 family: irx3, fam3c, LOC101163457, irx5, cped1
Mixed, incl. Cysteine-rich hydrophobic domain-containing protein 1/2, and Teashirt family: SP3, TSHZ1, barhl1, C1orf146, chic2
Nuclear hormone receptor, and Nuclear receptor coactivator, interlocking: nrip1, vdralpha, nr1h3, rnf14, nr0b2, ppargc1a, LOC101175434, LOC101155972, LOC100125506, LOC101173939, ncoa2, ar-alpha, LOC101165003, HDAC3, LOC100049233, LOC100125507, nr1h4, LOC100125509, ncor1, NCOA3, LOC101156489, ncor2, TBL1XR1, nrf1, LOC101174341, vdr, LOC101156434, nr5a1, LOC100125533, esr2, LOC101170720, esr2-2, foxa1, hnf4a, esrrb, hdac11, ncoa1, PPARA, ppard, LOC101168870, RXRB, sp1, pgr, LOC101169121, LOC101163230, LOC101168802, rxra, pparg, rora, ppara, esr1
Nuclear hormone receptor, and Nuclear receptor coactivator, interlocking: vdralpha, nr1h3, rnf14, nr0b2, LOC101175434, LOC101155972, LOC100125506, LOC101173939, ncoa2, ar-alpha, LOC101165003, HDAC3, LOC100049233, nr1h4, ncor1, NCOA3, LOC101156489, ncor2, TBL1XR1, LOC101174341, vdr, LOC101156434, nr5a1, LOC100125533, esr2, LOC101170720, esr2-2, foxa1, hnf4a, hdac11, ncoa1, PPARA, ppard, LOC101168870, RXRB, sp1, pgr, LOC101163230, rxra, pparg, ppara, esr1
Mixed, incl. NR1H2 and NR1H3-mediated signaling, and Peroxisome proliferator-activated receptor: vdralpha, nr1h3, LOC101175434, LOC101155972, LOC100125506, LOC101173939, ncoa2, LOC101165003, HDAC3, nr1h4, ncor1, LOC101156489, ncor2, TBL1XR1, LOC101174341, vdr, LOC101156434, LOC100125533, LOC101170720, hdac11, ncoa1, PPARA, ppard, RXRB, LOC101163230, rxra, pparg, ppara
Mixed, incl. NR1H2 & NR1H3 regulate gene expression to control bile acid homeostasis, and Peroxisome proliferator-activated receptor: nr1h3, LOC100125506, ncoa2, nr1h4, LOC101156489, vdr, LOC101156434, LOC100125533, ncoa1, PPARA, ppard, RXRB, LOC101163230, rxra, pparg, ppara
NR1H2 & NR1H3 regulate gene expression to control bile acid homeostasis, and Peroxisome proliferator-activated receptor: nr1h3, LOC100125506, ncoa2, nr1h4, LOC100125533, ncoa1, ppard, RXRB, LOC101163230, rxra, pparg
NR1H2 & NR1H3 regulate gene expression to control bile acid homeostasis, and Regulation of nitrogen utilization: nr1h3, ncoa2, nr1h4, ncoa1, LOC101163230, rxra
Retinoic acid-responsive element binding, and Peroxisome proliferator-activated receptor: LOC100125506, LOC100125533, ppard, RXRB, pparg
CRM1 C terminal, and Exportin 4/7-like: LOC101175126, ranbp3, LOC101170539, xpo7, nup42
F-box-like/WD repeat-containing protein Ebi-like, and N-CoR, GPS2-interacting domain: LOC101165003, HDAC3, ncor2, TBL1XR1, LOC101170720
Mixed, incl. Nuclear estrogen receptor activity, and Somatic sex determination: rnf14, ar-alpha, LOC100049233, NCOA3, esr2, esr2-2, foxa1, LOC101168870, sp1, pgr, esr1
Nuclear estrogen receptor activity, and Peptide butyryltransferase activity: esr2, esr2-2, LOC101168870, sp1, pgr, esr1
PGC-1, and Oestrogen-related receptor: ppargc1a, LOC100125507, nrf1, esrrb, LOC101169121
Protein-arginine omega-N asymmetric methyltransferase activity, and Programmed cell death protein 2, C-terminal: pdcd2l, prmt3, LOC101155736, LOC101162208, LOC105358839, carm1, zglp1, LOC100301602
Mixed, incl. Repression of WNT target genes, and Protein decrotonylase activity: ctbp1, hdac7, LOC100125464, bcl9l, trps1, LOC101165696, TLE4, LOC101158706, LOC101168811, lef1, LOC101161508, adcy9, tcf7l1, LOC101172913, LOC101161767, nlk, LOC101157205, HDAC1, HDAC2, en1, LOC101163392, LOC100301613, LOC111948314, ctnnb1, LOC101157442, tcf7, tcf7l2, ctbp2, LOC101168711, LOC101159202, znf217, LOC101173182
Mixed, incl. Repression of WNT target genes, and Protein decrotonylase activity: ctbp1, hdac7, bcl9l, trps1, LOC101165696, TLE4, LOC101158706, LOC101168811, lef1, adcy9, tcf7l1, LOC101172913, LOC101161767, nlk, LOC101157205, HDAC1, HDAC2, LOC101163392, LOC111948314, ctnnb1, tcf7, tcf7l2, ctbp2, LOC101168711, LOC101159202, znf217, LOC101173182
Repression of WNT target genes, and Protein decrotonylase activity: ctbp1, hdac7, trps1, TLE4, LOC101158706, lef1, adcy9, tcf7l1, LOC101172913, LOC101161767, nlk, LOC101157205, HDAC1, HDAC2, LOC101163392, LOC111948314, ctnnb1, tcf7, tcf7l2, ctbp2, LOC101168711
Mixed, incl. RUNX3 regulates WNT signaling, and C-terminal binding protein: ctbp1, LOC101158706, lef1, adcy9, tcf7l1, LOC101172913, nlk, HDAC1, HDAC2, LOC101163392, LOC111948314, ctnnb1, tcf7, tcf7l2, ctbp2, LOC101168711
RUNX3 regulates WNT signaling, and Nuclear receptor coactivator, CREB-bp-like, interlocking domain superfamily: lef1, tcf7l1, nlk, LOC101163392, ctnnb1, tcf7, LOC101168711
C-terminal binding protein, and Protein decrotonylase activity: ctbp1, LOC101158706, LOC101172913, HDAC1, HDAC2, ctbp2
Homeobox domain engrailed, and Groucho/transducin-like enhancer: LOC100125464, LOC101161508, en1, LOC100301613, LOC101157442
Mixed, incl. Regulation of gene expression by Hypoxia-inducible Factor, and Cupin-like domain 8: LOC101165163, kdm4a, LOC101172602, kdm8, LOC101173928, Npas1, LOC101164580, hspbap1, rccd1, egln3, epas1, kdm3b, hif1a, hif1an, egln1
Hypoxia-inducible factor-1, and Ferrous iron binding: LOC101165163, LOC101172602, Npas1, LOC101164580, hspbap1, egln3, epas1, hif1a, hif1an, egln1
Hypoxia-inducible factor-1, and Peptidyl-proline 4-dioxygenase activity: LOC101165163, Npas1, LOC101164580, egln3, hif1a
Mixed, incl. Circadian regulation of gene expression, and PAR basic leucine zipper protein: LOC101174729, ahr, LOC101165071, npas4, LOC101164258, LOC101172421, LOC101165450, aip, per1, LOC101174207, LOC100049426, fbxl15, LOC101165802, LOC100049216, LOC101172430, ARNTL2, LOC101168329, arnt, LOC101174183, bhlhe41, rorb, LOC101157747, H2MC09_ORYLA, LOC101172818, csnk1e, LOC101173389, LOC101175377, PER2, LOC101159817, LOC101163864, LOC101160902, LOC101161892, csnk1d, LOC101170061, LOC101170311, LOC101164536, LOC101159313, dec1b, ENSORLP00000028595, LOC101174986, hlf, ENSORLP00000030762, LOC101163680, LOC101159928, LOC101170972, dec1a, LOC101161338, Nfil3, LOC101170052, ENSORLP00000037656, LOC101174020, LOC101167667, CLOCK, ENSORLP00000040964, cib1, LOC101163688, ahrr
Circadian rhythm, and Photoreactive repair: npas4, LOC101164258, LOC101172421, LOC101165450, per1, LOC100049426, fbxl15, LOC101165802, LOC100049216, LOC101172430, ARNTL2, LOC101168329, LOC101174183, bhlhe41, rorb, LOC101157747, H2MC09_ORYLA, LOC101172818, csnk1e, LOC101173389, LOC101175377, PER2, LOC101159817, LOC101163864, LOC101160902, LOC101161892, csnk1d, LOC101164536, LOC101159313, dec1b, ENSORLP00000028595, LOC101174986, hlf, ENSORLP00000030762, LOC101163680, LOC101159928, LOC101170972, dec1a, LOC101161338, Nfil3, LOC101170052, ENSORLP00000037656, LOC101174020, LOC101167667, CLOCK, ENSORLP00000040964, cib1, LOC101163688
Circadian regulation of gene expression, and Photoreactive repair: npas4, LOC101172421, LOC101165450, per1, LOC100049426, fbxl15, LOC101165802, LOC101172430, ARNTL2, LOC101168329, LOC101174183, bhlhe41, rorb, LOC101157747, H2MC09_ORYLA, csnk1e, LOC101173389, PER2, LOC101159817, LOC101163864, LOC101160902, csnk1d, LOC101164536, LOC101159313, dec1b, LOC101174986, LOC101170972, dec1a, LOC101161338, Nfil3, LOC101170052, LOC101174020, LOC101167667, CLOCK, cib1, LOC101163688
Mixed, incl. DNA photolyase, and CLOCK-BMAL transcription complex: LOC101165450, per1, LOC100049426, fbxl15, LOC101172430, ARNTL2, LOC101168329, LOC101174183, rorb, LOC101157747, H2MC09_ORYLA, csnk1e, LOC101173389, PER2, LOC101159817, LOC101160902, csnk1d, LOC101164536, LOC101159313, dec1b, LOC101174986, dec1a, LOC101161338, Nfil3, LOC101167667, CLOCK
DNA photolyase, and CLOCK-BMAL transcription complex: LOC101165450, per1, LOC100049426, fbxl15, LOC101172430, ARNTL2, LOC101168329, LOC101174183, H2MC09_ORYLA, csnk1e, LOC101173389, PER2, LOC101159817, LOC101160902, csnk1d, LOC101164536, LOC101159313, LOC101174986, LOC101161338, LOC101167667, CLOCK
CLOCK-BMAL transcription complex, and Period circadian-like, C-terminal: LOC101165450, LOC101172430, ARNTL2, LOC101168329, LOC101174183, H2MC09_ORYLA, csnk1e, LOC101173389, PER2, LOC101159817, csnk1d, LOC101159313, LOC101161338, LOC101167667, CLOCK
CLOCK-BMAL transcription complex, and Period circadian-like, C-terminal: LOC101165450, ARNTL2, LOC101168329, LOC101174183, LOC101173389, LOC101159817, LOC101161338, CLOCK
Clock-interacting pacemaker, and Circadian-associated transcriptional repressor: LOC101172421, bhlhe41, LOC101163864, LOC101170972, LOC101174020, LOC101163688
Mixed, incl. PAR basic leucine zipper protein, and Nuclear factor interleukin-3-regulated protein-like: LOC101164258, LOC100049216, LOC101172818, LOC101175377, LOC101161892, ENSORLP00000028595, hlf, ENSORLP00000030762, LOC101163680, LOC101159928, ENSORLP00000037656, ENSORLP00000040964
Mixed, incl. Nuclear factor interleukin-3-regulated protein-like, and Cell proliferation in hindbrain: LOC101175377, LOC101161892, ENSORLP00000028595, hlf, ENSORLP00000030762, LOC101163680, ENSORLP00000040964
PAR basic leucine zipper protein, and EYA domain: LOC101164258, LOC100049216, LOC101172818, LOC101159928, ENSORLP00000037656
Aryl hydrocarbon receptor signalling: LOC101174729, ahr, aip, arnt, LOC101170311
Mixed, incl. Cell-cell signaling via exosome, and CCAAT/enhancer-binding protein C/EBP: H2MH09_ORYLA, LOC101157720, LOC101157290, cspp1, ENSORLP00000029471, LOC101156536, LOC101168331, cebpd, fbxw9, LOC101164439
Cell-cell signaling via exosome, and CCAAT/enhancer-binding protein C/EBP: LOC101157720, LOC101157290, LOC101156536, LOC101168331, cebpd
Intracellular lipid binding protein, and PV-1 protein (PLVAP): LOC101157946, LOC101160985, H2LU71_ORYLA, LOC101164089, LOC101163031, LOC101167397, LOC101171737, LOC101158631, LOC101156833, LOC101157499, ano8, LOC101172157, nr2f1, LOC101169065, pkib, LOC101162795, LOC101164843, LOC101174296, fabp7, LOC101169963, LOC101163275, ENSORLP00000045072, plvap
